A KEGG organism pathway
Organism: Mycobacterium spongiae (Prokaryotes > Bacteria > Actinomycetota > Mycobacterium)
Projected from a reference pathway through KEGG orthologs, so not all of it need apply to this organism.

Reactions
- Obtusifoliol => 4alpha-Methyl-5alpha-ergosta-8,14,24(28)-trien-3beta-ol. Obtusifoliol + 3 [Reduced NADPH---hemoprotein reductase] + 3 Oxygen <=> 4alpha-Methyl-5alpha-ergosta-8,14,24(28)-trien-3beta-ol + Formate + 3 [Oxidized NADPH---hemoprotein reductase] + 4 H2O (R05731, EC 1.14.14.154). Catalysed by sterol 14alpha-demethylase: F6B93_19920.
- Lanosterol => 4,4-Dimethyl-5alpha-cholesta-8,14,24-trien-3beta-ol. Lanosterol + 3 [Reduced NADPH---hemoprotein reductase] + 3 Oxygen <=> 4,4-Dimethyl-5alpha-cholesta-8,14,24-trien-3beta-ol + Formate + 3 [Oxidized NADPH---hemoprotein reductase] + 4 H2O (R05640, EC 1.14.14.154). Catalysed by sterol 14alpha-demethylase: F6B93_19920.
- Lanosterol => 4,4-Dimethyl-5alpha-cholesta-8,14,24-trien-3beta-ol. Lanosterol + 6 Reduced ferredoxin + 6 H+ + 3 Oxygen <=> 4,4-Dimethyl-5alpha-cholesta-8,14,24-trien-3beta-ol + Formate + 6 Oxidized ferredoxin + 4 H2O (R12323, EC 1.14.15.36). Catalysed by sterol 14alpha-demethylase: F6B93_19920.

Name of this pathway: Steroid biosynthesis - Mycobacterium spongiae
KEGG pathway mspg00100
Class: Metabolism > Lipid metabolism
